Peptidoglycan biosynthesis in Paroceanicella profunda

Class: Cell wall biogenesis. Proteins placed by automatic annotation (unreviewed entries).

Member: D-alanine--D-alanine ligase (EC 6.3.2.4). Genes: ddl (FDP22_01040, A0A5B8FFX2)
  2 D-alanine + ATP = D-alanyl-D-alanine + ADP + phosphate + H(+) [RHEA:11224]
Member: UDP-N-acetylmuramate dehydrogenase (EC 1.3.1.98). Genes: murB (FDP22_01045, A0A5B8FVX1)
  UDP-N-acetyl-alpha-D-muramate + NADP(+) = UDP-N-acetyl-3-O-(1-carboxyvinyl)-alpha-D-glucosamine + NADPH + H(+) [RHEA:12248]
Member: UDP-N-acetylmuramoyl-L-alanine--D-glutamate ligase (EC 6.3.2.9). Genes: murD (FDP22_01075, A0A5B8FFZ8)
  UDP-N-acetyl-alpha-D-muramoyl-L-alanine + D-glutamate + ATP = UDP-N-acetyl-alpha-D-muramoyl-L-alanyl-D-glutamate + ADP + phosphate + H(+) [RHEA:16429]
Member: UDP-N-acetylglucosamine 1-carboxyvinyltransferase (EC 2.5.1.7). Genes: murA (FDP22_08575, A0A5B8G025)
  phosphoenolpyruvate + UDP-N-acetyl-alpha-D-glucosamine = UDP-N-acetyl-3-O-(1-carboxyvinyl)-alpha-D-glucosamine + phosphate [RHEA:18681]
Member: UDP-N-acetylmuramate--L-alanine ligase (EC 6.3.2.8). Genes: murC (FDP22_01050, A0A5B8FWT0)
  UDP-N-acetyl-alpha-D-muramate + L-alanine + ATP = UDP-N-acetyl-alpha-D-muramoyl-L-alanine + ADP + phosphate + H(+) [RHEA:23372]
Member: UDP-N-acetylmuramoyl-L-alanyl-D-glutamate--2,6-diaminopimelate ligase (EC 6.3.2.13). Genes: murE (FDP22_01090, A0A5B8FTV7)
  UDP-N-acetyl-alpha-D-muramoyl-L-alanyl-D-glutamate + meso-2,6-diaminopimelate + ATP = UDP-N-acetyl-alpha-D-muramoyl-L-alanyl-gamma-D-glutamyl-meso-2,6-diaminopimelate + ADP + phosphate + H(+) [RHEA:23676]
Member: peptidoglycan glycosyltransferase (EC 2.4.99.28). Genes: mtgA (FDP22_02690, A0A5B8FUP2), rodA (FDP22_02085, A0A5B8FW05), FDP22_10365 (A0A5B8FZF2), FDP22_14930 (A0A5B8G1K1), pbpC (FDP22_13425, A0A5B8G2W8)
  [GlcNAc-(1->4)-Mur2Ac(oyl-L-Ala-gamma-D-Glu-L-Lys-D-Ala-D-Ala)](n)-di-trans,octa-cis-undecaprenyl diphosphate + beta-D-GlcNAc-(1->4)-Mur2Ac(oyl-L-Ala-gamma-D-Glu-L-Lys-D-Ala-D-Ala)-di-trans,octa-cis-undecaprenyl diphosphate = [GlcNAc-(1->4)-Mur2Ac(oyl-L-Ala-gamma-D-Glu-L-Lys-D-Ala-D-Ala)](n+1)-di-trans,octa-cis-undecaprenyl diphosphate + di-trans,octa-cis-undecaprenyl diphosphate + H(+) [RHEA:23708]
Member: UDP-N-acetylmuramoyl-tripeptide--D-alanyl-D-alanine ligase (EC 6.3.2.10). Genes: murF (FDP22_01085, A0A5B8FVJ6)
  D-alanyl-D-alanine + UDP-N-acetyl-alpha-D-muramoyl-L-alanyl-gamma-D-glutamyl-meso-2,6-diaminopimelate + ATP = UDP-N-acetyl-alpha-D-muramoyl-L-alanyl-gamma-D-glutamyl-meso-2,6-diaminopimeloyl-D-alanyl-D-alanine + ADP + phosphate + H(+) [RHEA:28374]
Member: phospho-N-acetylmuramoyl-pentapeptide-transferase (EC 2.7.8.13). Genes: mraY (FDP22_01080, A0A5B8FG76)
  UDP-N-acetyl-alpha-D-muramoyl-L-alanyl-gamma-D-glutamyl-meso-2,6-diaminopimeloyl-D-alanyl-D-alanine + di-trans,octa-cis-undecaprenyl phosphate = di-trans,octa-cis-undecaprenyl diphospho-N-acetyl-alpha-D-muramoyl-L-alanyl-D-glutamyl-meso-2,6-diaminopimeloyl-D-alanyl-D-alanine + UMP [RHEA:28386]
Member: undecaprenyldiphospho-muramoylpentapeptide beta-N-acetylglucosaminyltransferase (EC 2.4.1.227). Genes: murG (FDP22_01055, A0A5B8FT47)
  di-trans,octa-cis-undecaprenyl diphospho-N-acetyl-alpha-D-muramoyl-L-alanyl-D-glutamyl-meso-2,6-diaminopimeloyl-D-alanyl-D-alanine + UDP-N-acetyl-alpha-D-glucosamine = di-trans,octa-cis-undecaprenyl diphospho-[N-acetyl-alpha-D-glucosaminyl-(1->4)]-N-acetyl-alpha-D-muramoyl-L-alanyl-D-glutamyl-meso-2,6-diaminopimeloyl-D-alanyl-D-alanine + UDP + H(+) [RHEA:31227]
Other members. Genes: murJ (FDP22_12075, A0A5B8FHI4), FDP22_23810 (A0A5B8FJV3), FDP22_02480 (A0A5B8FWI3), murJ (FDP22_17925, A0A5B8FX65), FDP22_03175 (A0A5B8FYI3), FDP22_14690 (A0A5B8G1G8), FDP22_23830 (A0A5B8G6V3)
